Gluconeogenesis in Desulfobaculum bizertense DSM 18034

Class: Carbohydrate biosynthesis. Proteins placed by automatic annotation (unreviewed entries).

Member: pyruvate, water dikinase (EC 2.7.9.2). Genes: SAMN02745702_00031 (A0A1T4VD33), SAMN02745702_00448 (A0A1T4VJB4), SAMN02745702_01375 (A0A1T4W130), SAMN02745702_02529 (A0A1T4WPI8)
  pyruvate + ATP + H2O = phosphoenolpyruvate + AMP + phosphate + 2 H(+) [RHEA:11364]
Member: glucose-6-phosphate isomerase (EC 5.3.1.9). Genes: pgi (SAMN02745702_00395, A0A1T4VIH1)
  alpha-D-glucose 6-phosphate = beta-D-fructose 6-phosphate [RHEA:11816]
Member: triose-phosphate isomerase (EC 5.3.1.1). Genes: tpiA (SAMN02745702_01496, A0A1T4W440)
  D-glyceraldehyde 3-phosphate = dihydroxyacetone phosphate [RHEA:18585]
